DNA replication in Gilliamella apicola

Class: Genetic information processing. Proteins placed by automatic annotation (unreviewed entries).

Member: ribonucleoside-diphosphate reductase (EC 1.17.4.1). Genes: DKK70_13220 (A0A2V4DWI2)
  a 2'-deoxyribonucleoside 5'-diphosphate + [thioredoxin]-disulfide + H2O = a ribonucleoside 5'-diphosphate + [thioredoxin]-dithiol [RHEA:23252]
Other members. Genes: DKK70_13225 (A0A2V4DWK9)
